Organism: Archaeoglobus fulgidus DSM 4304, genome GCF_000008665.1 (Euryarchaeota); 22 of 26 orthologous groups of one pathway present.

- AlaS, Alanyl-tRNA synthetase (COG0013; EC 6.1.1.7): AF_RS11360 (WP_010879744.1, 906 aa)
- AsnS, Aspartyl/asparaginyl-tRNA synthetase (COG0017; EC 6.1.1.22): AF_RS04665 (WP_010878420.1, 430 aa)
- ArgS, Arginyl-tRNA synthetase (COG0018; EC 6.1.1.19): AF_RS04540 (WP_010878394.1, 549 aa)
- CysS, Cysteinyl-tRNA synthetase (COG0215; EC 6.1.1.16): AF_RS02095 (WP_010877918.1, 467 aa)
- GatA, Asp-tRNAAsn/Glu-tRNAGln amidotransferase A subunit or related amidase (COG0154; EC 6.3.5.7): AF_RS09810 (WP_010879446.1, 453 aa), AF_RS11735 (WP_010879818.1, 457 aa)
- GatB, Asp-tRNAAsn/Glu-tRNAGln amidotransferase B subunit (COG0064): AF_RS10650 (WP_048064531.1, 471 aa)
- GatC, Asp-tRNAAsn/Glu-tRNAGln amidotransferase C subunit (COG0721): AF_RS11730 (WP_010879817.1, 93 aa)
- GRS1, Glycyl-tRNA synthetase (COG0423; EC 6.1.1.14): AF_RS04645 (WP_048064657.1, 568 aa)
- HisS, Histidyl-tRNA synthetase (COG0124; EC 6.1.1.21): AF_RS08260 (WP_010879138.1, 409 aa)
- IleS, Isoleucyl-tRNA synthetase (COG0060; EC 6.1.1.5): AF_RS03225 (WP_010878137.1, 1018 aa)
- LeuS, Leucyl-tRNA synthetase (COG0495; EC 6.1.1.4): AF_RS12210 (WP_010879908.1, 932 aa)
- LysS, Lysyl-tRNA synthetase (class I) (COG1384; EC 6.1.1.6): AF_RS06155 (WP_010878711.1, 493 aa)
- MetG, Methionyl-tRNA synthetase (COG0143; EC 6.1.1.10): AF_RS07330 (WP_010878950.1, 658 aa)
- PheS, Phenylalanyl-tRNA synthetase alpha subunit (COG0016; EC 6.1.1.20): AF_RS09815 (WP_010879447.1, 474 aa)
- PheT, Phenylalanyl-tRNA synthetase beta subunit (COG0072; EC 6.1.1.20): AF_RS07185 (WP_010878921.1, 547 aa)
- ProS, Prolyl-tRNA synthetase (COG0442; EC 6.1.1.15): AF_RS08100 (WP_048064425.1, 471 aa)
- SerS, Seryl-tRNA synthetase (COG0172; EC 6.1.1.11): AF_RS10235 (WP_010879527.1, 453 aa)
- SepRS, O-phosphoseryl-tRNA(Cys) synthetase (COG2024; EC 6.1.1.27): AF_RS00540 (WP_010877624.1, 534 aa)
- TrpS, Tryptophanyl-tRNA synthetase (COG0180; EC 6.1.1.2): AF_RS08520 (WP_010879190.1, 420 aa)
- TyrS, Tyrosyl-tRNA synthetase (COG0162; EC 6.1.1.1): AF_RS03930 (WP_010878279.1, 323 aa)
- ThrS, Threonyl-tRNA synthetase (COG0441; EC 6.1.1.3): AF_RS02785 (WP_010878055.1, 619 aa)
- ValS, Valyl-tRNA synthetase (COG0525; EC 6.1.1.9): AF_RS11195 (WP_010879713.1, 863 aa)
Not found in this genome: AspS (COG0173), GlyS (COG0751), GlyQ (COG0752), LysU (COG1190)

Pathway or system: Aminoacyl-tRNA synthetases.
